RNA polymerase - Paraburkholderia ginsengisoli
KEGG pathway pgis03020
Organism: Paraburkholderia ginsengisoli (Prokaryotes > Bacteria > Betaproteobacteria > Paraburkholderia)
Projected from a reference pathway through KEGG orthologs, so not all of it need apply to this organism.
Class: Genetic Information Processing > Transcription

Genes:
* rpoB (I6I06_13155): DNA-directed RNA polymerase subunit beta [K03043; EC 2.7.7.6]
* rpoC (I6I06_13160): DNA-directed RNA polymerase subunit beta' [K03046; EC 2.7.7.6]
* rpoA (I6I06_13325): DNA-directed RNA polymerase subunit alpha [K03040; EC 2.7.7.6]
* I6I06_16030: DNA-directed RNA polymerase subunit omega [K03060; EC 2.7.7.6]
